Sulfur relay system - Flavobacterium collinsii
KEGG pathway fcs04122
Organism: Flavobacterium collinsii (Prokaryotes > Bacteria > Bacteroidota > Flavobacterium)
The steps and any description are KEGG's general ones. This genome's genes are matched to them by orthology.
Class: Genetic Information Processing > Folding, sorting and degradation

Interactions and regulation (reference wiring, genes placed by orthology)
  iscS activates sseA.
  iscS activates ttuC.

Genes
  iscS (TRV642_2697): Cysteine desulfurase IscS [K04487; EC 2.8.1.7]
  sseA (TRV642_2853): 3-mercaptopyruvate sulfurtransferase [K01011; EC 2.8.1.1, 2.8.1.2]
  mnmA (TRV642_2592): tRNA-specific 2-thiouridylase MnmA [K00566; EC 2.8.1.13]
  moaE (TRV642_4314): Molybdopterin synthase catalytic subunit [K03635; EC 2.8.1.12]
  moaA (TRV642_4312): GTP 3',8-cyclase [K03639; EC 4.1.99.22]
  ttuC (TRV642_1634): Sulfur carrier protein adenylyltransferase [K21029; EC 2.7.7.80]
  TRV642_1641: putative Sulfur carrier protein ThiS [K03154]
